# O-Antigen nucleotide sugar biosynthesis - Staphylococcus felis
KEGG pathway sfq00541
Organism: Staphylococcus felis (Prokaryotes > Bacteria > Bacilli > Staphylococcus)
The steps and any description are KEGG's general ones. This genome's genes are matched to them by orthology.
Only part of this genome's gene assignments is listed here.
Class: Metabolism > Glycan biosynthesis and metabolism

UDP-ManNAcA biosynthesis, UDP-GlcNAc => UDP-ManNAcA (module M01014, complete in this genome)
1. UDP-N-acetyl-alpha-D-glucosamine <=> UDP-N-acetyl-D-mannosamine (R00420, EC 5.1.3.14). Catalysed by UDP-N-acetylglucosamine 2-epimerase (non-hydrolysing): C7J90_00230.
2. UDP-N-acetyl-D-mannosamine => UDP-N-acetyl-D-mannosaminouronate. UDP-N-acetyl-D-mannosamine + 2 NAD+ + H2O <=> UDP-N-acetyl-D-mannosaminouronate + 2 NADH + 2 H+ (R03317, EC 1.1.1.336). Catalysed by UDP-N-acetyl-D-mannosaminuronic acid dehydrogenase: C7J90_07025.

Further reactions
  N-Acetylneuraminate => N-Acetyl-D-mannosamine. N-Acetylneuraminate <=> N-Acetyl-D-mannosamine + Pyruvate (R01811, EC 4.1.3.3). Catalysed by N-acetylneuraminate lyase: C7J90_05685.
  D-Glucose 1-phosphate <=> UDP-glucose. UTP + D-Glucose 1-phosphate <=> Diphosphate + UDP-glucose (R00289, EC 2.7.7.9). Catalysed by UTP--glucose-1-phosphate uridylyltransferase: galU (C7J90_05125).
  N-Acetyl-alpha-D-glucosamine 1-phosphate => UDP-N-acetyl-alpha-D-glucosamine. UTP + N-Acetyl-alpha-D-glucosamine 1-phosphate <=> Diphosphate + UDP-N-acetyl-alpha-D-glucosamine (R00416, EC 2.7.7.23). Catalysed by bifunctional UDP-N-acetylglucosamine pyrophosphorylase / glucosamine-1-phosphate N-acetyltransferase: glmU (C7J90_02250).

Modules complete in this genome
  UDP-ManNAcA biosynthesis, UDP-GlcNAc => UDP-ManNAcA (M01014)
